A KEGG organism pathway
Organism: Hippocampus comes (tiger tail seahorse) (Eukaryotes > Animals > Fishes > other Teleostei)
Derived from the reference map by orthology, which does not show that the pathway is active here.

Reactions:
  Thiamin monophosphate => Thiamine. Thiamin monophosphate + H2O <=> Thiamine + Orthophosphate (R02135, EC 3.1.3.1, 3.1.3.2). Catalysed by alkaline phosphatase: alpl (109508082), alp3 (109510780), 109518946, alpi.1 (109519127); low molecular weight phosphotyrosine protein phosphatase: acp1 (109518097).
  Thiamine => Thiamin diphosphate. ATP + Thiamine <=> AMP + Thiamin diphosphate (R00619, EC 2.7.6.2). Catalysed by thiamine pyrophosphokinase: tpk1 (109515572).
  Thiamin diphosphate => Thiamin monophosphate. Thiamin diphosphate + H2O <=> Thiamin monophosphate + Orthophosphate (R00615, EC 3.6.1.15). Catalysed by nucleoside-triphosphatase: ntpcr (109516261).
  Thiamin triphosphate => Thiamin diphosphate. Thiamin triphosphate + H2O <=> Thiamin diphosphate + Orthophosphate (R00618, EC 3.6.1.28). Catalysed by thiamine-triphosphatase: thtpa (109527880).
  Thiamin diphosphate => Thiamin triphosphate. Thiamin diphosphate + ADP <=> Thiamin triphosphate + AMP (R11319, EC 2.7.4.3). Catalysed by adenylate kinase: ak5 (109507338), ak7a (109516293), ak2 (109516352), ak4 (109519064), ak8 (109525296), ak7b (109527119), ak1 (109528258).
  [Enzyme]-cysteine + L-Cysteine => [Enzyme]-S-sulfanylcysteine. [Enzyme]-cysteine + L-Cysteine <=> [Enzyme]-S-sulfanylcysteine + L-Alanine (R07460, EC 2.8.1.7). Catalysed by cysteine desulfurase: nfs1 (109510317).

The pathway described above: Thiamine metabolism - Hippocampus comes (tiger tail seahorse)
KEGG pathway hcq00730
Class: Metabolism > Metabolism of cofactors and vitamins
